Organism: Amborella trichopoda
Source: MapMan bin assignment (PLAZA 5.0)

Ribosomal arginine N-methyltransferase (1):
ATR1096G043

MapMan bin: Protein biosynthesis > ribosome biogenesis > ribosome assembly
Identifier: 17.1.4
Parent bin: Protein biosynthesis > ribosome biogenesis
Child terms with annotated genes: Protein biosynthesis > ribosome biogenesis > ribosome assembly > ribosomal protein arginine N-methyltransferase (PRMT3) (1)
